(S)-3-hydroxy-3-methylglutaryl-CoA degradation in Penicillium flavigenum

Class: Metabolic intermediate metabolism. Proteins placed by automatic annotation (unreviewed entries).

Sub-pathway: acetoacetate from (S)-3-hydroxy-3-methylglutaryl-CoA
Step 1 of 1: hydroxymethylglutaryl-CoA lyase (EC 4.1.3.4). Genes: PENFLA_c077G05107 (A0A1V6SAY6), PENFLA_c001G00015 (A0A1V6U1Q2)
  (3S)-3-hydroxy-3-methylglutaryl-CoA = acetoacetate + acetyl-CoA [RHEA:24404]
